Biotin biosynthesis in endosymbiont of Galathealinum brachiosum

Class: Cofactor biosynthesis. Proteins placed by automatic annotation (unreviewed entries).

Sub-pathway: 7,8-diaminononanoate from 8-amino-7-oxononanoate (SAM route)
Step 1 of 1: adenosylmethionine--8-amino-7-oxononanoate transaminase (EC 2.6.1.62). Genes: bioA (DIZ80_05845, A0A370DJ92)
  (8S)-8-amino-7-oxononanoate + S-adenosyl-L-methionine = S-adenosyl-4-methylsulfanyl-2-oxobutanoate + (7R,8S)-7,8-diammoniononanoate [RHEA:16861]

Sub-pathway: biotin from 7,8-diaminononanoate
Step 1 of 2: dethiobiotin synthase (EC 6.3.3.3). Genes: bioD (DIZ80_09160, A0A370DCZ2)
  (7R,8S)-7,8-diammoniononanoate + CO2 + ATP = (4R,5S)-dethiobiotin + ADP + phosphate + 3 H(+) [RHEA:15805]
Step 2 of 2: biotin synthase (EC 2.8.1.6). Genes: bioB (DIZ80_09590, A0A370DC96)
  (4R,5S)-dethiobiotin + (sulfur carrier)-SH + 2 reduced [2Fe-2S]-[ferredoxin] + 2 S-adenosyl-L-methionine = (sulfur carrier)-H + biotin + 2 5'-deoxyadenosine + 2 L-methionine + 2 oxidized [2Fe-2S]-[ferredoxin] [RHEA:22060]

Not placed at a step:
Member: malonyl-[acyl-carrier protein] O-methyltransferase (EC 2.1.1.197). Genes: bioC (DIZ80_11750, A0A370DDD9)
  malonyl-[ACP] + S-adenosyl-L-methionine = malonyl-[ACP] methyl ester + S-adenosyl-L-homocysteine [RHEA:17105]
Member: 8-amino-7-oxononanoate synthase (EC 2.3.1.47). Genes: bioF (DIZ80_09595, A0A370DE67)
  6-carboxyhexanoyl-[ACP] + L-alanine + H(+) = (8S)-8-amino-7-oxononanoate + holo-[ACP] + CO2 [RHEA:42288]
